Propanoyl-CoA degradation in Aphanomyces astaci

Class: Metabolic intermediate metabolism. Proteins placed by automatic annotation (unreviewed entries).

Sub-pathway: succinyl-CoA from propanoyl-CoA
Step 1 of 3: propionyl-CoA carboxylase (EC 6.4.1.3). Genes: B5M09_012366 (A0A425CVU6)
  propanoyl-CoA + hydrogencarbonate + ATP = (S)-methylmalonyl-CoA + ADP + phosphate + H(+) [RHEA:23720]
  butanoyl-CoA + hydrogencarbonate + ATP = (2S)-ethylmalonyl-CoA + ADP + phosphate + H(+) [RHEA:59520]
